Histidine metabolism in Bacteroides uniformis ERR2230139
Subsystem of AGORA2 Bacteroides uniformis ERR2230139, a genome-scale metabolic model of Bacteroides uniformis ERR2230139, version 2.01. It holds 13 reactions and 12 genes.

1. ATP phosphoribosyltransferase (ATPPRT), EC 2.4.2.17
   ATP + 5-Phospho-alpha-D-ribose 1-diphosphate → Diphosphate + 1-(5-Phosphoribosyl)-ATP  (cytosol)
   Genes: ERR2230139.contigs.RAST.CDS.3148

2. phosphoribosyl-ATP pyrophosphatase (PRATPP), EC 3.6.1.31
   H2O + 1-(5-Phosphoribosyl)-ATP → H+ + Diphosphate + 1-(5-Phosphoribosyl)-AMP  (cytosol)
   Genes: ERR2230139.contigs.RAST.CDS.3662 and ERR2230139.contigs.RAST.CDS.3662

3. phosphoribosyl-AMP cyclohydrolase (PRAMPC), EC 3.5.4.19
   H2O + 1-(5-Phosphoribosyl)-AMP → 1-(5-Phosphoribosyl)-5-[(5-phosphoribosylamino)methylideneamino]imidazole-4-carboxamide  (cytosol)
   Genes: ERR2230139.contigs.RAST.CDS.3662 and ERR2230139.contigs.RAST.CDS.3662

4. 1-(5-phosphoribosyl)-5-[(5-phosphoribosylamino)methylideneamino)imidazole-4-carboxamide isomerase (PRMICI), EC 5.3.1.16
   1-(5-Phosphoribosyl)-5-[(5-phosphoribosylamino)methylideneamino]imidazole-4-carboxamide ⇌ 5-[(5-phospho-1-deoxyribulos-1-ylamino)methylideneamino]-1-(5-phosphoribosyl)imidazole-4-carboxamide  (cytosol)
   Genes: ERR2230139.contigs.RAST.CDS.3660

5. Imidazole-glycerol-3-phosphate synthase (IG3PS), EC 2.4.2.-
   L-glutamine + 5-[(5-phospho-1-deoxyribulos-1-ylamino)methylideneamino]-1-(5-phosphoribosyl)imidazole-4-carboxamide → 5-Amino-1-(5-Phospho-D-ribosyl)imidazole-4-carboxamide + D-erythro-1-(Imidazol-4-yl)glycerol 3-phosphate + L-glutamate + H+  (cytosol)
   Genes: ERR2230139.contigs.RAST.CDS.3661 and ERR2230139.contigs.RAST.CDS.3659

6. imidazoleglycerol-phosphate dehydratase (IGPDH), EC 4.2.1.19
   D-erythro-1-(Imidazol-4-yl)glycerol 3-phosphate → H2O + 3-(Imidazol-4-yl)-2-oxopropyl phosphate  (cytosol)
   Genes: ERR2230139.contigs.RAST.CDS.3145

7. Histidinol-phosphate aminotransferase (EC 2.6.1.9) (HSTPTr)
   2-Oxoglutarate + L-Histidinol phosphate ⇌ L-glutamate + 3-(Imidazol-4-yl)-2-oxopropyl phosphate  (cytosol)
   Genes: ERR2230139.contigs.RAST.CDS.2370 and ERR2230139.contigs.RAST.CDS.3146

8. histidinol-phosphatase (HISTP), EC 3.1.3.15
   H2O + L-Histidinol phosphate → L-Histidinol + phosphate  (cytosol)
   Genes: ERR2230139.contigs.RAST.CDS.3145

9. L-histidinol:NAD+ oxidoreductase (HISTDOX)
   L-Histidinol + NAD+ ⇌ H+ + L-Histidinal + NADH  (cytosol)
   Genes: ERR2230139.contigs.RAST.CDS.3147

10. L-histidinal:NAD+ oxidoreductase (HISTLOX)
   H2O + L-Histidinal + NAD+ → 2 H+ + L-histidine + NADH  (cytosol)
   Genes: ERR2230139.contigs.RAST.CDS.3147

11. Histidase (HISD), EC 4.3.1.3
   L-histidine → Ammonium + Urocanate  (cytosol)
   Genes: ERR2230139.contigs.RAST.CDS.413

12. Urocanase (URCN), EC 4.2.1.49
   H2O + Urocanate → 4-Imidazolone-5-propanoate  (cytosol)
   Genes: ERR2230139.contigs.RAST.CDS.409

13. Imidazolonepropionase (IZPN), EC 3.5.2.7
   4-Imidazolone-5-propanoate + H2O → N-Formimidoyl-L-glutamate + H+  (cytosol)
   Genes: ERR2230139.contigs.RAST.CDS.411

Genes: ERR2230139.contigs.RAST.CDS.3148, ERR2230139.contigs.RAST.CDS.413, ERR2230139.contigs.RAST.CDS.3147, ERR2230139.contigs.RAST.CDS.3145, ERR2230139.contigs.RAST.CDS.2370, ERR2230139.contigs.RAST.CDS.3146, ERR2230139.contigs.RAST.CDS.3661, ERR2230139.contigs.RAST.CDS.3659, ERR2230139.contigs.RAST.CDS.411, ERR2230139.contigs.RAST.CDS.3662, ERR2230139.contigs.RAST.CDS.3660, ERR2230139.contigs.RAST.CDS.409